A KEGG organism pathway
Organism: Thermocrinis ruber (Prokaryotes > Bacteria > Aquificota > Thermocrinis)
Projected from a reference pathway through KEGG orthologs, so not all of it need apply to this organism.

## Reactions
L-Leucine <=> 4-Methyl-2-oxopentanoate. L-Leucine + 2-Oxoglutarate <=> 4-Methyl-2-oxopentanoate + L-Glutamate (R01090, EC 2.6.1.42). Catalysed by branched-chain amino acid aminotransferase: THERU_07815.
Enzyme N6-(dihydrolipoyl)lysine => Enzyme N6-(lipoyl)lysine. Enzyme N6-(dihydrolipoyl)lysine + NAD+ <=> Enzyme N6-(lipoyl)lysine + NADH + H+ (R07618, EC 1.8.1.4). Catalysed by dihydrolipoyl dehydrogenase: THERU_00880.
(S)-3-Hydroxyisobutyrate <=> (S)-Methylmalonate semialdehyde. (S)-3-Hydroxyisobutyrate + NAD+ <=> (S)-Methylmalonate semialdehyde + NADH + H+ (R05066, EC 1.1.1.31). Catalysed by 3-hydroxyisobutyrate dehydrogenase: THERU_05485.
L-Valine <=> 3-Methyl-2-oxobutanoic acid. L-Valine + 2-Oxoglutarate <=> 3-Methyl-2-oxobutanoic acid + L-Glutamate (R01214, EC 2.6.1.42). Catalysed by branched-chain amino acid aminotransferase: THERU_07815.
L-Isoleucine <=> (S)-3-Methyl-2-oxopentanoic acid. L-Isoleucine + 2-Oxoglutarate <=> (S)-3-Methyl-2-oxopentanoic acid + L-Glutamate (R02199, EC 2.6.1.42). Catalysed by branched-chain amino acid aminotransferase: THERU_07815.

The pathway described above: Valine, leucine and isoleucine degradation - Thermocrinis ruber
KEGG pathway trd00280
Class: Metabolism > Amino acid metabolism
